Protein modification > lipidation > Cys-linked prenylation
Quercus lobata, MapMan bin assignment (PLAZA 5.0)

Identifier: 18.3.2
Parent bin: Protein modification > lipidation
Child terms with annotated genes: Protein modification > lipidation > Cys-linked prenylation > type-I protein prenyltransferase heterodimer (2); Protein modification > lipidation > Cys-linked prenylation > farnesyl-L-cysteine lyase (FLCY) (2)

Protein modification > lipidation > Cys-linked prenylation > type-I protein prenyltransferase heterodimer (2):
FTA, QL08p059185

Protein modification > lipidation > Cys-linked prenylation > farnesyl-L-cysteine lyase (FLCY) (2):
- LOC115965681 (farnesylcysteine lyase-like)
- QL10p041264
